Lipid metabolism > fatty acid biosynthesis > endoplasmic reticulum-localized fatty acid elongase (FAE) system > fatty acid elongation complex > condensing enzyme activities > 3-ketoacyl-CoA synthase (KCS)
Lotus japonicus, MapMan bin assignment (PLAZA 5.0)

Identifier: 5.1.6.1.4.1
Parent bin: Lipid metabolism > fatty acid biosynthesis > endoplasmic reticulum-localized fatty acid elongase (FAE) system > fatty acid elongation complex > condensing enzyme activities

Genes assigned to this bin (20):
- Lj5g0006753
- Lj3g0002001
- Lj6g0011891
- Lj3g0011341
- Lj4g0021837
- Lj3g0000149
- Lj1g0016400
- Lj2g0000294
- Lj5g0003392
- Lj6g0017008
- Lj5g0002344
- Lj6g0010073
- Lj5g0005487
- Lj5g0021057
- Lj3g0013121
- Lj2g0017167
- Lj6g0022380
- Lj1g0024013
- Lj1g0012898
- Lj1g0024919
